# Selenocompound metabolism - Cryobacterium arcticum
KEGG pathway cart00450
Organism: Cryobacterium arcticum (Prokaryotes > Bacteria > Actinomycetota > Cryobacterium)
Derived from the reference map by orthology, which does not show that the pathway is active here.
Class: Metabolism > Metabolism of other amino acids

Reactions
* L-Selenocysteine => L-Alanine + Hydrogen selenide. L-Selenocysteine + Reduced acceptor <=> Hydrogen selenide + L-Alanine + Acceptor (R03599, EC 4.4.1.16). Catalysed by cysteine desulfurase / selenocysteine lyase: PA27867_1489.
* L-Selenocysteine => L-Selenocystathionine. O-Phosphorylhomoserine + L-Selenocysteine <=> L-Selenocystathionine + Orthophosphate (R04944, EC 2.5.1.48). Catalysed by cystathionine gamma-synthase: PA27867_0340.
* L-Selenocystathionine => Selenohomocysteine. L-Selenocystathionine + H2O <=> Selenohomocysteine + Ammonia + Pyruvate (R04941, EC 4.4.1.13). Catalysed by cysteine-S-conjugate beta-lyase: PA27867_2209.
* Selenohomocysteine => L-Selenomethionine. Selenohomocysteine + 5-Methyltetrahydropteroyltri-L-glutamate <=> L-Selenomethionine + Tetrahydropteroyltri-L-glutamate (R09365, EC 2.1.1.14). Catalysed by 5-methyltetrahydropteroyltriglutamate--homocysteine methyltransferase: PA27867_1157, PA27867_2214.
* L-Selenomethionine => Selenomethionyl-tRNA(Met). ATP + L-Selenomethionine + tRNA(Met) <=> AMP + Diphosphate + Selenomethionyl-tRNA(Met) (R04773, EC 6.1.1.10). Catalysed by methionyl-tRNA synthetase: PA27867_2399.
* L-Selenocysteine => L-Selenocystathionine. O-Succinyl-L-homoserine + L-Selenocysteine <=> L-Selenocystathionine + Succinate (R04946, EC 2.5.1.48). Catalysed by cystathionine gamma-synthase: PA27867_0340.
* Selenate => Selenite. Selenite + H2O + Ferricytochrome c <=> Selenate + Ferrocytochrome c (R07229, EC 1.97.1.9). Catalysed by putative selenate reductase molybdopterin-binding subunit: PA27867_1477.
* Selenite => Hydrogen selenide. Hydrogen selenide + 3 NADP+ + 3 H2O <=> Selenite + 3 NADPH + 5 H+ (R03596, EC 1.8.1.9). Catalysed by thioredoxin reductase (NADPH): PA27867_1235, PA27867_1259, PA27867_3819.
* Methylselenic acid => Methaneselenol. 2 NADPH + 2 H+ + Methylselenic acid <=> 2 NADP+ + 2 H2O + Methaneselenol (R09372, EC 1.8.1.9). Catalysed by thioredoxin reductase (NADPH): PA27867_1235, PA27867_1259, PA27867_3819.
